Pathway: Mannose type O-glycan biosynthesis - Drosophila navojoa
KEGG pathway dnv00515
Organism: Drosophila navojoa (Eukaryotes > Animals > Insects > Diptera)
Derived from the reference map by orthology, which does not show that the pathway is active here.
Class: Metabolism > Glycan biosynthesis and metabolism

## Reactions
  Dolichyl phosphate D-mannose + [Protein]-L-serine => (Man)1 (Ser/Thr)1. Dolichyl phosphate D-mannose + [Protein]-L-serine <=> Dolichyl phosphate + G13027 (R07620, EC 2.4.1.109). Catalysed by dolichyl-phosphate-mannose-protein mannosyltransferase: rt (108650960), tw (115564904).
  (GalNAc)1 (GlcNAc)1 (Man)1 (Rib-ol)1 (P)2 (Ser/Thr)1 => (GalNAc)1 (GlcNAc)1 (Man)1 (Rib-ol)2 (P)3 (Ser/Thr)1. G13093 + CDP-ribitol <=> G13094 + CMP (R12295, EC 2.7.8.-). Catalysed by fukutin-related protein: 108654642.
  (GalNAc)1 (GlcNAc)1 (Man)1 (Rib-ol)2 (Xyl)1 (P)3 (Ser/Thr)1 => (GalNAc)1 (GlcA)1 (GlcNAc)1 (Man)1 (Rib-ol)2 (Xyl)1 (P)3 (Ser/Thr)1. G13095 + UDP-D-glucuronate <=> G13096 + UDP (R12296, EC 2.4.1.-). Catalysed by beta-1,4-glucuronyltransferase 1: 115564825, 108658205.
